Histidine biosynthesis in Helcobacillus massiliensis UMB10441

Genome GCF_033106145.1 (Actinomycetota); 9 of 11 orthologous groups present.

- PrsA, Phosphoribosylpyrophosphate synthetase (COG0462; EC 2.7.6.1): R3I40_RS05980 (WP_183374805.1, 326 aa)
- HisG, ATP phosphoribosyltransferase (COG0040; EC 2.4.2.17): R3I40_RS05025 (WP_183375331.1, 283 aa)
- HisI2, Phosphoribosyl-ATP pyrophosphohydrolase (COG0140; EC 3.6.1.31): R3I40_RS05030 (WP_183374480.1, 87 aa)
- HisI1, Phosphoribosyl-AMP cyclohydrolase (COG0139; EC 3.5.4.19): R3I40_RS04540 (WP_285261574.1, 129 aa)
- HisA, Phosphoribosylformimino-5-aminoimidazole carboxamide ribonucleotide (ProFAR) isomerase (COG0106; EC 5.3.1.16): R3I40_RS01930 (WP_285262247.1, 244 aa)
- HisF, Imidazole glycerol-phosphate, synthase subunit (COG0107; EC 4.3.2.10): R3I40_RS04305 (WP_259923116.1, 261 aa)
- HisH, Imidazole glycerol-phosphate synthase, glutamine amidotransferase subunit (COG0118; EC 4.3.2.10): R3I40_RS01920 (WP_239375551.1, 231 aa)
- HisB2, Imidazole glycerol-phosphate dehydratase (COG0131; EC 4.2.1.19): R3I40_RS01910 (WP_239375554.1, 214 aa)
- HisD, Histidinol dehydrogenase (COG0141; EC 1.1.1.23): R3I40_RS01890 (WP_239375556.1, 436 aa)
Not found in this genome: HisB1/GmhB (COG0241), HIS2 (COG1387)
